Organism: Pseudohoeflea suaedae. Proteins placed by automatic annotation (unreviewed entries).

Sub-pathway: D-glyceraldehyde 3-phosphate and glycerone phosphate from D-glucose
Step 2 of 4: glucose-6-phosphate isomerase (EC 5.3.1.9). Genes: pgi (E2A64_03295, A0A4R5PQI1)
  alpha-D-glucose 6-phosphate = beta-D-fructose 6-phosphate [RHEA:11816]

Sub-pathway: D-glyceraldehyde 3-phosphate from glycerone phosphate
Step 1 of 1: triose-phosphate isomerase (EC 5.3.1.1). Genes: tpiA (E2A64_12990, A0A4R5PKF7), E2A64_08315 (A0A4R5PPN7)
  D-glyceraldehyde 3-phosphate = dihydroxyacetone phosphate [RHEA:18585]

Sub-pathway: pyruvate from D-glyceraldehyde 3-phosphate
Step 2 of 5: phosphoglycerate kinase (EC 2.7.2.3). Genes: pgk (E2A64_15375, A0A4R5PIV2)
  (2R)-3-phosphoglycerate + ATP = (2R)-3-phospho-glyceroyl phosphate + ADP [RHEA:14801]
Step 3 of 5: phosphoglycerate mutase (2,3-diphosphoglycerate-dependent) (EC 5.4.2.11); phosphoglycerate mutase (2,3-diphosphoglycerate-independent) (EC 5.4.2.12). Genes: gpmA (E2A64_02335, A0A4R5PN39)
  (2R)-2-phosphoglycerate = (2R)-3-phosphoglycerate [RHEA:15901]
Step 4 of 5: phosphopyruvate hydratase (EC 4.2.1.11). Genes: eno (E2A64_13035, A0A4R5PKN7)
  (2R)-2-phosphoglycerate = phosphoenolpyruvate + H2O [RHEA:10164]
Step 5 of 5: pyruvate kinase (EC 2.7.1.40). Genes: pyk (E2A64_11135, A0A4R5PJT4)
  pyruvate + ATP = phosphoenolpyruvate + ADP + H(+) [RHEA:18157]

Not placed at a step:
Other members. Genes: E2A64_15370 (A0A4R5PJU7)

Pathway: glycolysis (carbohydrate degradation) in Pseudohoeflea suaedae.
